L-leucine biosynthesis in Caldibacillus thermoamylovorans

Class: Amino-acid biosynthesis. Proteins placed by automatic annotation (unreviewed entries).

Sub-pathway: L-leucine from 3-methyl-2-oxobutanoate
Step 1 of 4: 2-isopropylmalate synthase (EC 2.3.3.13). Genes: leuA (BT1A1_2663, A0A090KUS2)
  3-methyl-2-oxobutanoate + acetyl-CoA + H2O = (2S)-2-isopropylmalate + CoA + H(+) [RHEA:21524]
Step 2 of 4: 3-isopropylmalate dehydratase (EC 4.2.1.33). Genes: leuC (BT1A1_2660, A0A090IWJ6), leuD (BT1A1_2659, A0A090J3K9)
  (2R,3S)-3-isopropylmalate = (2S)-2-isopropylmalate [RHEA:32287]
Step 3 of 4: 3-isopropylmalate dehydrogenase (EC 1.1.1.85). Genes: leuB (BT1A1_2662, A0A090J1G7)
  (2R,3S)-3-isopropylmalate + NAD(+) = 4-methyl-2-oxopentanoate + CO2 + NADH [RHEA:32271]
Step 4 of 4: branched-chain-amino-acid transaminase (EC 2.6.1.42). Genes: ilvE1 (BT1A1_1770, A0A090IU52), ilvE3 (BT1A1_2611, A0A090KUP8)
  L-leucine + 2-oxoglutarate = 4-methyl-2-oxopentanoate + L-glutamate [RHEA:18321]
  L-isoleucine + 2-oxoglutarate = (S)-3-methyl-2-oxopentanoate + L-glutamate [RHEA:24801]
  L-valine + 2-oxoglutarate = 3-methyl-2-oxobutanoate + L-glutamate [RHEA:24813]
